Pathway: Thiamine metabolism - Shewanella japonica
KEGG pathway sja00730
Organism: Shewanella japonica (Prokaryotes > Bacteria > other Gammaproteobacteria > Shewanella)
The steps and any description are KEGG's general ones. This genome's genes are matched to them by orthology.
Class: Metabolism > Metabolism of cofactors and vitamins

## Thiamine biosynthesis, prokaryotes, AIR (+ DXP/tyrosine) => TMP/TPP (module M00127, complete in this genome)
Step 1: Sulfur-carrier protein => Adenylyl-[sulfur-carrier protein]. Sulfur-carrier protein + ATP <=> Adenylyl-[sulfur-carrier protein] + Diphosphate (R07459, EC 2.7.7.73). Catalysed by sulfur carrier protein ThiS adenylyltransferase: SJ2017_1844.
Step 2: Adenylyl-[sulfur-carrier protein] => Thiocarboxy-[sulfur-carrier protein]. [Enzyme]-S-sulfanylcysteine + Adenylyl-[sulfur-carrier protein] + Reduced acceptor <=> AMP + Thiocarboxy-[sulfur-carrier protein] + [Enzyme]-cysteine + Acceptor (R07461, EC 2.8.1.4). Catalysed by tRNA uracil 4-sulfurtransferase: SJ2017_2889.
Step 3: New starting compound: L-Tyrosine => Iminoglycine. L-Tyrosine + S-Adenosyl-L-methionine + Reduced acceptor <=> Iminoglycine + 4-Cresol + 5'-Deoxyadenosine + L-Methionine + Acceptor (R10246, EC 4.1.99.19). Catalysed by 2-iminoacetate synthase: SJ2017_1847.
Step 4: 1-Deoxy-D-xylulose 5-phosphate + Iminoglycine + Thiocarboxy-[sulfur-carrier protein] => 2-[(2R,5Z)-2-Carboxy-4-methylthiazol-5(2H)-ylidene]ethyl phosphate. 1-Deoxy-D-xylulose 5-phosphate + Iminoglycine + Thiocarboxy-[sulfur-carrier protein] <=> 2-[(2R,5Z)-2-Carboxy-4-methylthiazol-5(2H)-ylidene]ethyl phosphate + Sulfur-carrier protein + 2 H2O (R10247, EC 2.8.1.10). Catalysed by thiazole synthase: SJ2017_1846.
Step 5: 2-[(2R,5Z)-2-Carboxy-4-methylthiazol-5(2H)-ylidene]ethyl phosphate => 2-(2-Carboxy-4-methylthiazol-5-yl)ethyl phosphate. Reaction R09977. No gene is listed for this step.
Step 6: New starting compound: Aminoimidazole ribotide => 4-Amino-2-methyl-5-(phosphooxymethyl)pyrimidine. Aminoimidazole ribotide + S-Adenosyl-L-methionine <=> 4-Amino-2-methyl-5-(phosphooxymethyl)pyrimidine + 5'-Deoxyadenosine + L-Methionine + Formate + CO (R03472, EC 4.1.99.17). Catalysed by phosphomethylpyrimidine synthase: SJ2017_1842.
Step 7: 4-Amino-2-methyl-5-(phosphooxymethyl)pyrimidine => 4-Amino-5-hydroxymethyl-2-methylpyrimidine diphosphate. ATP + 4-Amino-2-methyl-5-(phosphooxymethyl)pyrimidine <=> ADP + 4-Amino-5-hydroxymethyl-2-methylpyrimidine diphosphate (R04509, EC 2.7.4.7). Catalysed by hydroxymethylpyrimidine kinase / phosphomethylpyrimidine kinase / thiamine-phosphate diphosphorylase: SJ2017_1843.
Step 8: 4-Amino-5-hydroxymethyl-2-methylpyrimidine diphosphate + 2-(2-Carboxy-4-methylthiazol-5-yl)ethyl phosphate => Thiamin monophosphate. 4-Amino-5-hydroxymethyl-2-methylpyrimidine diphosphate + 2-(2-Carboxy-4-methylthiazol-5-yl)ethyl phosphate <=> Thiamin monophosphate + Diphosphate + CO2 (R10712, EC 2.5.1.3). Catalysed by hydroxymethylpyrimidine kinase / phosphomethylpyrimidine kinase / thiamine-phosphate diphosphorylase: SJ2017_1843.
Step 9: Thiamin monophosphate => Thiamin diphosphate. ATP + Thiamin monophosphate <=> ADP + Thiamin diphosphate (R00617, EC 2.7.4.16). Catalysed by thiamine-monophosphate kinase: SJ2017_3117.

## Thiamine salvage pathway, HMP/HET => TMP (module M00899, partly present)
Step 1: 5-(2-Hydroxyethyl)-4-methylthiazole => 4-Methyl-5-(2-phosphooxyethyl)thiazole. Reaction R04448. No gene is listed for this step.
Step 2: New starting compound: 4-Amino-5-hydroxymethyl-2-methylpyrimidine => 4-Amino-2-methyl-5-(phosphooxymethyl)pyrimidine. ATP + 4-Amino-5-hydroxymethyl-2-methylpyrimidine <=> ADP + 4-Amino-2-methyl-5-(phosphooxymethyl)pyrimidine (R03471, EC 2.7.1.49). Catalysed by hydroxymethylpyrimidine kinase / phosphomethylpyrimidine kinase / thiamine-phosphate diphosphorylase: SJ2017_1843.
Step 3: 4-Amino-2-methyl-5-(phosphooxymethyl)pyrimidine => 4-Amino-5-hydroxymethyl-2-methylpyrimidine diphosphate. Reaction R04509 (SJ2017_1843), as in step 7 of module M00127.
Step 4: 4-Amino-5-hydroxymethyl-2-methylpyrimidine diphosphate + 4-Methyl-5-(2-phosphooxyethyl)thiazole => Thiamin monophosphate. 4-Amino-5-hydroxymethyl-2-methylpyrimidine diphosphate + 4-Methyl-5-(2-phosphooxyethyl)thiazole <=> Diphosphate + Thiamin monophosphate (R03223, EC 2.5.1.3). Catalysed by hydroxymethylpyrimidine kinase / phosphomethylpyrimidine kinase / thiamine-phosphate diphosphorylase: SJ2017_1843.

## Further reactions
  Thiamin monophosphate => Thiamine. Thiamin monophosphate + H2O <=> Thiamine + Orthophosphate (R02135, EC 3.1.3.1, 3.1.3.100). Catalysed by alkaline phosphatase: SJ2017_0712; ribosome biogenesis GTPase / thiamine phosphate phosphatase: SJ2017_3576, SJ2017_1921.
  Thiamin diphosphate => Thiamin monophosphate. Thiamin diphosphate + H2O <=> Thiamin monophosphate + Orthophosphate (R00615, EC 3.6.1.-). Catalysed by ribosome biogenesis GTPase / thiamine phosphate phosphatase: SJ2017_3576, SJ2017_1921.
  Thiamin diphosphate => Thiamin triphosphate. Thiamin diphosphate + ADP <=> Thiamin triphosphate + AMP (R11319, EC 2.7.4.3). Catalysed by adenylate kinase: SJ2017_2553.
  D-Glyceraldehyde 3-phosphate + Pyruvate => 1-Deoxy-D-xylulose 5-phosphate. Pyruvate + D-Glyceraldehyde 3-phosphate <=> 1-Deoxy-D-xylulose 5-phosphate + CO2 (R05636, EC 2.2.1.7). Catalysed by 1-deoxy-D-xylulose-5-phosphate synthase: SJ2017_2894.
  [Enzyme]-cysteine + L-Cysteine => [Enzyme]-S-sulfanylcysteine. [Enzyme]-cysteine + L-Cysteine <=> [Enzyme]-S-sulfanylcysteine + L-Alanine (R07460, EC 2.8.1.7). Catalysed by cysteine desulfurase: SJ2017_2584, SJ2017_0613.

## Modules complete in this genome
  Thiamine biosynthesis, prokaryotes, AIR (+ DXP/tyrosine) => TMP/TPP (M00127)
